Pathway: Porphyrin metabolism - Pseudomonas chlororaphis PA23
KEGG pathway pch00860
Organism: Pseudomonas chlororaphis PA23 (Prokaryotes > Bacteria > other Gammaproteobacteria > Pseudomonas)
The steps and any description are KEGG's general ones. This genome's genes are matched to them by orthology.
Class: Metabolism > Metabolism of cofactors and vitamins

[Heme biosynthesis, plants and bacteria, glutamate => heme (module M00121, complete in this genome)]
1. L-Glutamate => L-Glutamyl-tRNA(Glu). tRNA(Glu) + L-Glutamate + ATP <=> L-Glutamyl-tRNA(Glu) + Diphosphate + AMP (R05578, EC 6.1.1.17). Catalysed by glutamyl-tRNA synthetase: EY04_09605.
2. L-Glutamyl-tRNA(Glu) => (S)-4-Amino-5-oxopentanoate. L-Glutamyl-tRNA(Glu) + NADPH + H+ <=> (S)-4-Amino-5-oxopentanoate + tRNA(Glu) + NADP+ (R04109, EC 1.2.1.70). Catalysed by glutamyl-tRNA reductase: EY04_26105.
3. (S)-4-Amino-5-oxopentanoate => 5-Aminolevulinate. 5-Aminolevulinate <=> (S)-4-Amino-5-oxopentanoate (R02272, EC 5.4.3.8). Catalysed by glutamate-1-semialdehyde 2,1-aminomutase: EY04_16180, EY04_28070.
4. 5-Aminolevulinate => Porphobilinogen. 2 5-Aminolevulinate <=> Porphobilinogen + 2 H2O (R00036, EC 4.2.1.24). Catalysed by porphobilinogen synthase: EY04_10535, EY04_30745.
5. Porphobilinogen => Hydroxymethylbilane. 4 Porphobilinogen + H2O <=> Hydroxymethylbilane + 4 Ammonia (R00084, EC 2.5.1.61). Catalysed by hydroxymethylbilane synthase: EY04_30655.
6. Hydroxymethylbilane => Uroporphyrinogen III. Hydroxymethylbilane <=> Uroporphyrinogen III + H2O (R03165, EC 4.2.1.75). Catalysed by uroporphyrinogen-III synthase: EY04_30660.
7. Uroporphyrinogen III => Coproporphyrinogen III. Uroporphyrinogen III <=> Coproporphyrinogen III + 4 CO2 (R03197, EC 4.1.1.37). Catalysed by uroporphyrinogen decarboxylase: hemE (EY04_01645).
8. Coproporphyrinogen III => Protoporphyrinogen IX. Coproporphyrinogen III + Oxygen <=> Protoporphyrinogen IX + 2 CO2 + 2 H2O (R03220, EC 1.3.3.3). Catalysed by coproporphyrinogen III oxidase: EY04_29355. Alternatively: Coproporphyrinogen III + 2 S-Adenosyl-L-methionine <=> Protoporphyrinogen IX + 2 CO2 + 2 L-Methionine + 2 5'-Deoxyadenosine (R06895, EC 1.3.98.3). Catalysed by oxygen-independent coproporphyrinogen III oxidase: EY04_09190, EY04_17785.
9. Protoporphyrinogen IX => Protoporphyrin. Protoporphyrinogen IX + 3 Acceptor <=> Protoporphyrin + 3 Reduced acceptor (R12605, EC 1.3.99.-). Catalysed by protoporphyrinogen IX oxidase: EY04_32495.
10. Protoporphyrin => Heme. Protoporphyrin + Fe2+ <=> Heme + 2 H+ (R00310, EC 4.98.1.1). Catalysed by protoporphyrin/coproporphyrin ferrochelatase: EY04_26045.

[Cobalamin biosynthesis, cobyrinate a,c-diamide => cobalamin (module M00122, complete in this genome)]
1. Cob(II)yrinate a,c diamide => Adenosyl cobyrinate a,c diamide. 2 ATP + 2 Cob(II)yrinate a,c diamide + [Reduced NADPH---hemoprotein reductase] <=> 2 Triphosphate + 2 Adenosyl cobyrinate a,c diamide + [Oxidized NADPH---hemoprotein reductase] (R12184, EC 2.5.1.17). Catalysed by cob(I)alamin adenosyltransferase: EY04_24340; cob(I)alamin adenosyltransferase: EY04_22490.
2. Adenosyl cobyrinate a,c diamide => Adenosyl cobyrinate hexaamide. Adenosyl cobyrinate a,c diamide + 4 L-Glutamine + 4 ATP + 4 H2O <=> Adenosyl cobyrinate hexaamide + 4 L-Glutamate + 4 Orthophosphate + 4 ADP (R05225, EC 6.3.5.10). Catalysed by adenosylcobyric acid synthase: EY04_22465.
3. Adenosyl cobyrinate hexaamide => Adenosyl cobinamide. ATP + Adenosyl cobyrinate hexaamide + (R)-1-Aminopropan-2-ol <=> ADP + Orthophosphate + Adenosyl cobinamide (R07302, EC 6.3.1.10). Catalysed by cobalamin biosynthesis protein CobC: EY04_22470; adenosylcobinamide-phosphate synthase: EY04_22475.
4. Adenosyl cobinamide => Adenosyl cobinamide phosphate. Adenosyl cobinamide + ATP <=> Adenosyl cobinamide phosphate + ADP (R05221, EC 2.7.1.156). Catalysed by adenosylcobinamide kinase / adenosylcobinamide-phosphate guanylyltransferase: EY04_22460. Alternatively: Adenosyl cobinamide + GTP <=> Adenosyl cobinamide phosphate + GDP (R06558, EC 2.7.1.156). Catalysed by adenosylcobinamide kinase / adenosylcobinamide-phosphate guanylyltransferase: EY04_22460.
  Alternative to steps 3-4: Adenosyl cobyrinate hexaamide => Adenosyl cobinamide phosphate. Adenosyl cobyrinate hexaamide + D-1-Aminopropan-2-ol O-phosphate + ATP <=> Adenosyl cobinamide phosphate + ADP + Orthophosphate (R06529, EC 6.3.1.10). Catalysed by cobalamin biosynthesis protein CobC: EY04_22470; adenosylcobinamide-phosphate synthase: EY04_22475.
5. Adenosyl cobinamide phosphate => Adenosine-GDP-cobinamide. Adenosyl cobinamide phosphate + GTP <=> Adenosine-GDP-cobinamide + Diphosphate (R05222, EC 2.7.7.62). Catalysed by adenosylcobinamide kinase / adenosylcobinamide-phosphate guanylyltransferase: EY04_22460.
6. New starting compound: Dimethylbenzimidazole => N1-(5-Phospho-alpha-D-ribosyl)-5,6-dimethylbenzimidazole. Nicotinate D-ribonucleotide + Dimethylbenzimidazole <=> Nicotinate + N1-(5-Phospho-alpha-D-ribosyl)-5,6-dimethylbenzimidazole + H+ (R04148, EC 2.4.2.21). Catalysed by nicotinate-nucleotide--dimethylbenzimidazole phosphoribosyltransferase: EY04_22455.
7. N1-(5-Phospho-alpha-D-ribosyl)-5,6-dimethylbenzimidazole => alpha-Ribazole. N1-(5-Phospho-alpha-D-ribosyl)-5,6-dimethylbenzimidazole + H2O <=> alpha-Ribazole + Orthophosphate (R04594, EC 3.1.3.73). Catalysed by alpha-ribazole phosphatase: EY04_22450.
8. Adenosine-GDP-cobinamide + alpha-Ribazole => Cobamide coenzyme. Cobamide coenzyme + GMP <=> Adenosine-GDP-cobinamide + alpha-Ribazole (R05223, EC 2.7.8.26). Catalysed by adenosylcobinamide-GDP ribazoletransferase: EY04_22445.

[Siroheme biosynthesis, glutamyl-tRNA => siroheme (module M00846, complete in this genome)]
1. L-Glutamyl-tRNA(Glu) => (S)-4-Amino-5-oxopentanoate. Reaction R04109 (EY04_26105), as in step 2 of module M00121.
2. (S)-4-Amino-5-oxopentanoate => 5-Aminolevulinate. Reaction R02272 (EY04_16180, EY04_28070), as in step 3 of module M00121.
3. 5-Aminolevulinate => Porphobilinogen. Reaction R00036 (EY04_10535, EY04_30745), as in step 4 of module M00121.
4. Porphobilinogen => Hydroxymethylbilane. Reaction R00084 (EY04_30655), as in step 5 of module M00121.
5. Hydroxymethylbilane => Uroporphyrinogen III. Reaction R03165 (EY04_30660), as in step 6 of module M00121.
6. Uroporphyrinogen III => Precorrin 2. 2 S-Adenosyl-L-methionine + Uroporphyrinogen III <=> 2 S-Adenosyl-L-homocysteine + Precorrin 2 (R03194, EC 2.1.1.107). Catalysed by uroporphyrin-III C-methyltransferase / precorrin-2 dehydrogenase / sirohydrochlorin ferrochelatase: EY04_19405; uroporphyrin-III C-methyltransferase: EY04_09000; uroporphyrin-III C-methyltransferase: EY04_30665.
7. Precorrin 2 => Sirohydrochlorin. Precorrin 2 + NAD+ <=> Sirohydrochlorin + NADH + H+ (R03947, EC 1.3.1.76). Catalysed by uroporphyrin-III C-methyltransferase / precorrin-2 dehydrogenase / sirohydrochlorin ferrochelatase: EY04_19405.
8. Sirohydrochlorin => Siroheme. Siroheme + 2 H+ <=> Fe2+ + Sirohydrochlorin (R02864, EC 4.99.1.4). Catalysed by uroporphyrin-III C-methyltransferase / precorrin-2 dehydrogenase / sirohydrochlorin ferrochelatase: EY04_19405.

[Cobalamin biosynthesis, anaerobic, uroporphyrinogen III => sirohydrochlorin => cobyrinate a,c-diamide (module M00924, partly present)]
1. Uroporphyrinogen III => Precorrin 2. Reaction R03194 (EY04_19405, EY04_09000, EY04_30665), as in step 6 of module M00846.
2. Precorrin 2 => Sirohydrochlorin. Reaction R03947 (EY04_19405), as in step 7 of module M00846.
3. Sirohydrochlorin => Cobalt-sirohydrochlorin. Reaction R05807. No gene is listed for this step.
4. Cobalt-sirohydrochlorin => Cobalt-factor III. Cobalt-sirohydrochlorin + S-Adenosyl-L-methionine <=> Cobalt-factor III + S-Adenosyl-L-homocysteine (R05808, EC 2.1.1.151). Catalysed by precorrin-2/cobalt-factor-2 C20-methyltransferase: EY04_02600.
5. Cobalt-factor III => Cobalt-precorrin 4. S-Adenosyl-L-methionine + Cobalt-factor III + Reduced acceptor <=> S-Adenosyl-L-homocysteine + Cobalt-precorrin 4 + Acceptor (R11580, EC 2.1.1.272). Catalysed by cobalt-precorrin 5A hydrolase / cobalt-factor III methyltransferase / precorrin-3B C17-methyltransferase: EY04_02605.
6. Cobalt-precorrin 4 => Cobalt-precorrin 5A. Cobalt-precorrin 4 + S-Adenosyl-L-methionine <=> Cobalt-precorrin 5A + S-Adenosyl-L-homocysteine (R05810, EC 2.1.1.271). Catalysed by precorrin-4/cobalt-precorrin-4 C11-methyltransferase: EY04_18845.
7. Cobalt-precorrin 5A => Cobalt-precorrin 5B. Cobalt-precorrin 5A + H2O <=> Cobalt-precorrin 5B + Acetaldehyde (R07772, EC 3.7.1.12). Catalysed by cobalt-precorrin 5A hydrolase: EY04_18840; cobalt-precorrin 5A hydrolase / cobalt-factor III methyltransferase / precorrin-3B C17-methyltransferase: EY04_02605.
8. Cobalt-precorrin 5B => Cobalt-precorrin 6. Cobalt-precorrin 5B + S-Adenosyl-L-methionine <=> Cobalt-precorrin 6 + S-Adenosyl-L-homocysteine (R07773, EC 2.1.1.195). Catalysed by cobalt-precorrin-5B (C1)-methyltransferase: EY04_02580.
9. Cobalt-precorrin 6 => Cobalt-dihydro-precorrin 6. Cobalt-precorrin 6 + NADH + H+ <=> Cobalt-dihydro-precorrin 6 + NAD+ (R05812, EC 1.3.1.106). Catalysed by precorrin-6A/cobalt-precorrin-6A reductase: EY04_02575.
10. Cobalt-dihydro-precorrin 6 => Cobalt-precorrin 7. Cobalt-dihydro-precorrin 6 + S-Adenosyl-L-methionine <=> Cobalt-precorrin 7 + S-Adenosyl-L-homocysteine + CO2 (R07774, EC 2.1.1.196). Catalysed by precorrin-6B C5,15-methyltransferase / cobalt-precorrin-6B C5,C15-methyltransferase: EY04_02585.
11. Cobalt-precorrin 7 => Cobalt-precorrin 8. Cobalt-precorrin 7 + S-Adenosyl-L-methionine <=> Cobalt-precorrin 8 + S-Adenosyl-L-homocysteine (R07775, EC 2.1.1.289). Catalysed by precorrin-6B C5,15-methyltransferase / cobalt-precorrin-6B C5,C15-methyltransferase: EY04_02585.
12. Cobalt-precorrin 8 <=> Cobyrinate (R05814, EC 5.4.99.60). Catalysed by precorrin-8X/cobalt-precorrin-8 methylmutase: EY04_02595.
13. Cobyrinate => Cob(II)yrinate a,c diamide. Cobyrinate + 2 L-Glutamine + 2 ATP + 2 H2O <=> Cob(II)yrinate a,c diamide + 2 L-Glutamate + 2 ADP + 2 Orthophosphate (R05815, EC 6.3.5.11). Catalysed by cobyrinic acid a,c-diamide synthase: EY04_22485.

[Cobalamin biosynthesis, aerobic, uroporphyrinogen III => precorrin 2 => cobyrinate a,c-diamide (module M00925, partly present)]
1. Uroporphyrinogen III => Precorrin 2. Reaction R03194 (EY04_19405, EY04_09000, EY04_30665), as in step 6 of module M00846.
2. Precorrin 2 => Precorrin 3A. S-Adenosyl-L-methionine + Precorrin 2 <=> S-Adenosyl-L-homocysteine + Precorrin 3A + H+ (R03948, EC 2.1.1.130). Catalysed by precorrin-2/cobalt-factor-2 C20-methyltransferase: EY04_02600.
3. Precorrin 3A => Precorrin 3B. Precorrin 3A + Oxygen + NADH + H+ <=> Precorrin 3B + NAD+ + H2O (R05217, EC 1.14.13.83). Catalysed by precorrin-3B synthase: EY04_02590.
4. Precorrin 3B => Precorrin 4. S-Adenosyl-L-methionine + Precorrin 3B <=> S-Adenosyl-L-homocysteine + Precorrin 4 (R05180, EC 2.1.1.131). Catalysed by cobalt-precorrin 5A hydrolase / cobalt-factor III methyltransferase / precorrin-3B C17-methyltransferase: EY04_02605.
5. Precorrin 4 => Precorrin 5. S-Adenosyl-L-methionine + Precorrin 4 <=> S-Adenosyl-L-homocysteine + Precorrin 5 (R05181, EC 2.1.1.133). Catalysed by precorrin-4/cobalt-precorrin-4 C11-methyltransferase: EY04_18845.
6. Precorrin 5 => Precorrin 6X. Precorrin 6X + Acetate + S-Adenosyl-L-homocysteine <=> Precorrin 5 + S-Adenosyl-L-methionine + H2O (R05219, EC 2.1.1.152). Catalysed by precorrin-6A synthase: EY04_10315.
7. Precorrin 6X => Precorrin 6Y. Precorrin 6Y + NADP+ <=> Precorrin 6X + NADPH + H+ (R05150, EC 1.3.1.54). Catalysed by precorrin-6A/cobalt-precorrin-6A reductase: EY04_02575.
8. Precorrin 6Y => Precorrin 8X. 2 S-Adenosyl-L-methionine + Precorrin 6Y <=> 2 S-Adenosyl-L-homocysteine + Precorrin 8X + CO2 (R05149, EC 2.1.1.132). Catalysed by precorrin-6B C5,15-methyltransferase / cobalt-precorrin-6B C5,C15-methyltransferase: EY04_02585.
9. Precorrin 8X <=> Hydrogenobyrinate (R05177, EC 5.4.99.61). Catalysed by precorrin-8X/cobalt-precorrin-8 methylmutase: EY04_02595.
10. Hydrogenobyrinate => Hydrogenobyrinate a,c diamide. Hydrogenobyrinate + 2 L-Glutamine + 2 ATP + 2 H2O <=> Hydrogenobyrinate a,c diamide + 2 Orthophosphate + 2 L-Glutamate + 2 ADP (R05224, EC 6.3.5.9). Catalysed by cobyrinic acid a,c-diamide synthase: EY04_22485.
11. Hydrogenobyrinate a,c diamide => Cob(II)yrinate a,c diamide. Hydrogenobyrinate a,c diamide + Cobalt ion + ATP + H2O <=> Cob(II)yrinate a,c diamide + Orthophosphate + ADP + H+ (R05227, EC 6.6.1.2). Catalysed by cobaltochelatase CobN: EY04_18820.

[Further reactions]
  Coproporphyrin III => Fe-coproporphyrin III. Fe-coproporphyrin III + 2 H+ <=> Coproporphyrin III + Fe2+ (R11329, EC 4.99.1.9). Catalysed by protoporphyrin/coproporphyrin ferrochelatase: EY04_26045.
  Cob(I)yrinate a,c diamide => Adenosyl cobyrinate a,c diamide. Cob(I)yrinate a,c diamide + ATP <=> Adenosyl cobyrinate a,c diamide + Triphosphate (R05220, EC 2.5.1.17). Catalysed by cob(I)alamin adenosyltransferase: EY04_24340; cob(I)alamin adenosyltransferase: EY04_22490.
  Uroporphyrinogen I => Coproporphyrinogen I. Uroporphyrinogen I <=> Coproporphyrinogen I + 4 CO2 (R04972, EC 4.1.1.37). Catalysed by uroporphyrinogen decarboxylase: hemE.
  Protoporphyrin => Magnesium protoporphyrin. ATP + Protoporphyrin + Magnesium cation + H2O <=> ADP + Orthophosphate + Magnesium protoporphyrin + 2 H+ (R03877, EC 6.6.1.1). Catalysed by magnesium chelatase subunit I: EY04_18815.
  Fe2+ => Fe3+. Oxygen + 4 Fe2+ + 4 H+ <=> 4 Fe3+ + 2 H2O (R00078, EC 1.16.3.1). Catalysed by bacterioferritin: EY04_24775, EY04_28630.
  Heme => Heme O. Heme + H2O + trans,trans-Farnesyl diphosphate <=> Heme O + Diphosphate (R07411, EC 2.5.1.141). Catalysed by heme o synthase: EY04_25520, EY04_29145.
  Heme O => Heme A. Heme O + H2O + 2 Acceptor <=> Heme A + 2 Reduced acceptor (R07412, EC 1.17.99.9). Catalysed by heme a synthase: EY04_29150.
  Heme => Biliverdin-IX-delta + Fe2+. Heme + 3 Reduced acceptor + 3 Oxygen <=> Biliverdin-IX-delta + CO + Fe2+ + 3 Acceptor + 3 H2O (R11816, EC 1.14.99.58). Catalysed by heme oxygenase (biliverdin-IX-beta and delta-forming): EY04_23460; heme oxygenase (biliverdin-IX-beta and delta-forming): EY04_24685.
  Heme => Biliverdin-IX-beta + Fe2+. Heme + 3 Reduced acceptor + 3 Oxygen <=> Biliverdin-IX-beta + CO + Fe2+ + 3 Acceptor + 3 H2O (R11817, EC 1.14.99.58). Catalysed by heme oxygenase (biliverdin-IX-beta and delta-forming): EY04_23460; heme oxygenase (biliverdin-IX-beta and delta-forming): EY04_24685.
  Cob(I)alamin => Cobamide coenzyme. ATP + Cob(I)alamin <=> Triphosphate + Cobamide coenzyme (R01492, EC 2.5.1.17). Catalysed by cob(I)alamin adenosyltransferase: EY04_24340; cob(I)alamin adenosyltransferase: EY04_22490.
  Cobinamide => Adenosyl cobinamide. ATP + Cobinamide <=> Triphosphate + Adenosyl cobinamide (R07268, EC 2.5.1.17). Catalysed by cob(I)alamin adenosyltransferase: EY04_24340; cob(I)alamin adenosyltransferase: EY04_22490.

[Modules complete in this genome]
  Heme biosynthesis, plants and bacteria, glutamate => heme (M00121)
  Cobalamin biosynthesis, cobyrinate a,c-diamide => cobalamin (M00122)
  Siroheme biosynthesis, glutamyl-tRNA => siroheme (M00846)
